(R)-pantothenate biosynthesis in Polaribacter porphyrae

Class: Cofactor biosynthesis. Proteins placed by automatic annotation (unreviewed entries).

Sub-pathway: (R)-pantoate from 3-methyl-2-oxobutanoate
Step 1 of 2: 3-methyl-2-oxobutanoate hydroxymethyltransferase (EC 2.1.2.11). Genes: panB (BTO18_12565, A0A2S7WRM0)
  (6R)-5,10-methylene-5,6,7,8-tetrahydrofolate + 3-methyl-2-oxobutanoate + H2O = 2-dehydropantoate + (6S)-5,6,7,8-tetrahydrofolate [RHEA:11824]

Sub-pathway: beta-alanine from L-aspartate
Step 1 of 1: aspartate 1-decarboxylase (EC 4.1.1.11). Genes: panD (BTO18_13045, A0A2S7WRV3)
  L-aspartate + H(+) = beta-alanine + CO2 [RHEA:19497]

Sub-pathway: (R)-pantothenate from (R)-pantoate and beta-alanine
Step 1 of 1: pantoate--beta-alanine ligase (AMP-forming) (EC 6.3.2.1). Genes: panC (BTO18_13050, A0A2S7WR20)
  (R)-pantoate + beta-alanine + ATP = (R)-pantothenate + AMP + diphosphate + H(+) [RHEA:10912]
